# Biotin metabolism - Rhodophyticola sp. CCM32
KEGG pathway boo00780
Organism: Rhodophyticola sp. CCM32 (Prokaryotes > Bacteria > Alphaproteobacteria > Rhodophyticola)
Derived from the reference map by orthology, which does not show that the pathway is active here.
Class: Metabolism > Metabolism of cofactors and vitamins

Pimeloyl-ACP biosynthesis, BioC-BioH pathway, malonyl-ACP => pimeloyl-ACP (module M00572, partly present)
Step 1: Malonyl-[acyl-carrier protein] => Malonyl-[acp] methyl ester. Reaction R09543. No gene is listed for this step.
Step 2: Malonyl-[acp] methyl ester => 3-Ketoglutaryl-[acp] methyl ester. Malonyl-[acp] methyl ester + Malonyl-[acyl-carrier protein] <=> 3-Ketoglutaryl-[acp] methyl ester + CO2 + Acyl-carrier protein (R10115, EC 2.3.1.179, 2.3.1.41). Catalysed by 3-oxoacyl-[acyl-carrier-protein] synthase I: E2K80_03175; 3-oxoacyl-[acyl-carrier-protein] synthase II: fabF (E2K80_03045).
Step 3: 3-Ketoglutaryl-[acp] methyl ester => 3-Hydroxyglutaryl-[acp] methyl ester. 3-Ketoglutaryl-[acp] methyl ester + NADPH + H+ <=> 3-Hydroxyglutaryl-[acp] methyl ester + NADP+ (R10116, EC 1.1.1.100). Catalysed by 3-oxoacyl-[acyl-carrier protein] reductase: E2K80_00425, fabG (E2K80_03035), E2K80_03360, E2K80_04990, E2K80_06410, E2K80_06900, E2K80_12100.
Step 4: 3-Hydroxyglutaryl-[acp] methyl ester => Enoylglutaryl-[acp] methyl ester. 3-Hydroxyglutaryl-[acp] methyl ester <=> Enoylglutaryl-[acp] methyl ester + H2O (R10117, EC 4.2.1.59). Catalysed by 3-hydroxyacyl-[acyl-carrier-protein] dehydratase: fabZ (E2K80_07180).
Step 5: Enoylglutaryl-[acp] methyl ester => Glutaryl-[acp] methyl ester. Enoylglutaryl-[acp] methyl ester + NADPH + H+ <=> Glutaryl-[acp] methyl ester + NADP+ (R10118, EC 1.3.1.10). Catalysed by enoyl-[acyl-carrier protein] reductase I: E2K80_03180, fabI (E2K80_06760).
Step 6: Glutaryl-[acp] methyl ester => 3-Ketopimeloyl-[acp] methyl ester. Glutaryl-[acp] methyl ester + Malonyl-[acyl-carrier protein] <=> 3-Ketopimeloyl-[acp] methyl ester + CO2 + Acyl-carrier protein (R10119, EC 2.3.1.179, 2.3.1.41). Catalysed by 3-oxoacyl-[acyl-carrier-protein] synthase I: E2K80_03175; 3-oxoacyl-[acyl-carrier-protein] synthase II: fabF.
Step 7: 3-Ketopimeloyl-[acp] methyl ester => 3-Hydroxypimeloyl-[acp] methyl ester. 3-Ketopimeloyl-[acp] methyl ester + NADPH + H+ <=> 3-Hydroxypimeloyl-[acp] methyl ester + NADP+ (R10120, EC 1.1.1.100). Catalysed by 3-oxoacyl-[acyl-carrier protein] reductase: E2K80_00425, fabG, E2K80_03360, E2K80_04990, E2K80_06410, E2K80_06900, E2K80_12100.
Step 8: 3-Hydroxypimeloyl-[acp] methyl ester => Enoylpimeloyl-[acp] methyl ester. 3-Hydroxypimeloyl-[acp] methyl ester <=> Enoylpimeloyl-[acp] methyl ester + H2O (R10121, EC 4.2.1.59). Catalysed by 3-hydroxyacyl-[acyl-carrier-protein] dehydratase: fabZ.
Step 9: Enoylpimeloyl-[acp] methyl ester => Pimeloyl-[acyl-carrier protein] methyl ester. Enoylpimeloyl-[acp] methyl ester + NADPH + H+ <=> Pimeloyl-[acyl-carrier protein] methyl ester + NADP+ (R10122, EC 1.3.1.10). Catalysed by enoyl-[acyl-carrier protein] reductase I: E2K80_03180, fabI.
Step 10: Pimeloyl-[acyl-carrier protein] methyl ester => Pimeloyl-[acyl-carrier protein]. Reaction R09725. No gene is listed for this step.

Further reactions
* Biotin => Biotinyl-5'-AMP. ATP + Biotin <=> Diphosphate + Biotinyl-5'-AMP (R01074, EC 6.3.4.15). Catalysed by BirA family transcriptional regulator, biotin operon repressor / biotin---[acetyl-CoA-carboxylase] ligase: E2K80_04950.
* Biotinyl-5'-AMP => Holo-[carboxylase]. Biotinyl-5'-AMP + Apo-[carboxylase] <=> AMP + Holo-[carboxylase] (R05145, EC 6.3.4.15). Catalysed by BirA family transcriptional regulator, biotin operon repressor / biotin---[acetyl-CoA-carboxylase] ligase: E2K80_04950.
* Biotin sulfoxide => Biotin. Biotin sulfoxide + NADPH + H+ <=> Biotin + NADP+ + H2O (R10127, EC 1.-.-.-). Catalysed by biotin/methionine sulfoxide reductase: E2K80_08610, E2K80_08685.
